Prephenate biosynthesis in Streptomyces swartbergensis

Class: Metabolic intermediate biosynthesis. Proteins placed by automatic annotation (unreviewed entries).

Other members. Genes: CA983_21060 (A0A243S141)
